# Human immunodeficiency virus 1 infection - Enhydra lutris kenyoni (northern sea otter)
KEGG pathway elk05170
Organism: Enhydra lutris kenyoni (northern sea otter) (Eukaryotes > Animals > Mammals > Carnivora)
The steps and any description are KEGG's general ones. This genome's genes are matched to them by orthology.
Class: Human Diseases > Infectious disease: viral

Human immunodeficiency virus type 1 (HIV-1) , the causative agent of AIDS (acquired immunodeficiency syndrome), is a lentivirus belonging to the Retroviridae family. The primary cell surface receptor for HIV-1, the CD4 protein, and the co-receptor for HIV-1, either CCR5 or CXCR4, are found on macrophages and T lymphocytes. At the earliest step, sequential binding of virus envelope (Env) glycoprotein gp120 to CD4 and the co-receptor CCR5 or CXCR4 facilitates HIV-1 entry and has the potential to trigger critical signaling that may favor viral replication. At advanced stages of the disease, HIV-1 infection results in dramatic induction of T-cell (CD4+ T and CD8+ T cell) apoptosis both in infected and uninfected bystander T cells, a hallmark of HIV-1 pathogenesis. On the contrary, macrophages are resistant to the cytopathic effect of HIV-1 and produce virus for longer periods of time.

## Interactions and regulation (reference wiring, genes placed by orthology)
- 111140861 [FBXW1_11] group (111140861 [FBXW1_11], 111145162 [FBXW1_11], 111141245 [SKP1], 111154336 [CUL1], 111157501 [RBX1]) inhibits 111159821 [CD4] by ubiquitination.
- 111145588 [CXCR4] activates GNAI3 group (GNAI3, 111143783 [GNAI], 111155312 [GNAI], 111157367 [GNAO]), 111153498 [GNAQ]/111161857 [GNA11] and GNB5 group (GNB5, GNG14, 111154601 [GNB1], 111145586 [GNB2], 111159773 [GNB3], 111148588 [GNB4], 111159618 [GNG2], 111149566 [GNG3], 111160502 [GNG4], 111143000 [GNG5], 111161718 [GNG7], 111160835 [GNG8], 111145828 [GNG10], 111147333 [GNG11], 111142967 [GNG12], 111156207 [GNG13], 111147281 [GNGT1], 111151818 [GNGT2]).
- 111145588 [CXCR4] indirectly activates 111152248 [TNF].
- GNAI3 group activates 111147545 [PIK3CA_B_D] group (111147545 [PIK3CA_B_D], 111154641 [PIK3CA_B_D], 111155003 [PIK3CA_B_D], 111143470 [PIK3R1_2_3], 111143790 [PIK3R1_2_3], 111155224 [PIK3R1_2_3]).
- 111147545 [PIK3CA_B_D] group activates 111146744 [PTK2] and 111140316 [HRAS]/111159984 [KRAS]/111143238 [NRAS].
- 111147545 [PIK3CA_B_D] group activates Phosphatidylinositol-3,4,5-trisphosphate.
- Phosphatidylinositol-3,4,5-trisphosphate activates 111148765 [AKT]/111150885 [AKT]/111161374 [AKT].
- 111148765 [AKT]/111150885 [AKT]/111161374 [AKT] inhibits 111149975 [BAD] by phosphorylation.
- 111148765 [AKT]/111150885 [AKT]/111161374 [AKT] indirectly activates 111154883 [MTOR] and 111153611 [NFKB1]/111149956 [RELA].
- 111154883 [MTOR] activates 111149588 [RPS6KB]/111151757 [RPS6KB] by phosphorylation.
- 111153611 [NFKB1]/111149956 [RELA] indirectly activates FOS/JUN.
- 111146744 [PTK2] activates 111153692 [PTK2B].
- 111153692 [PTK2B] binds 111156467 [PXN] and 111142678 [CRK]/111151533 [CRK].
- 111140316 [HRAS]/111159984 [KRAS]/111143238 [NRAS] activates 111144322 [RAF1].
- 111144322 [RAF1] activates 111153158 [MAP2K1]/111161815 [MAP2K2] by phosphorylation.
- 111153158 [MAP2K1]/111161815 [MAP2K2] activates 111142759 [ERK]/111162236 [ERK] by phosphorylation.
- 111153498 [GNAQ]/111161857 [GNA11] activates 111141423 [PLCG1]/111152978 [PLCG2].
- 111141423 [PLCG1]/111152978 [PLCG2] activates D-myo-Inositol 1,4,5-trisphosphate and Diacylglycerol.
- Diacylglycerol indirectly activates 111158087 [PRKCA]/111162208 [PRKCB]/111139613 [PRKCG].
- D-myo-Inositol 1,4,5-trisphosphate activates ITPR1/ITPR2/ITPR3.
- 111152248 [TNF] activates 111154868 [TNFRSF1B].
- 111154868 [TNFRSF1B] indirectly inhibits 111141775 [BCL2L1].
- GNB5 group activates 111145636 [RAC1]/111157484 [RAC2]/111160304 [RAC3].
- 111145636 [RAC1]/111157484 [RAC2]/111160304 [RAC3] activates 111154419 [PAK1] group (111154419 [PAK1], 111154988 [PAK2], 111160957 [PAK3], 111161532 [PAK4], 111141714 [PAK5], 111138801 [PAK6]).
- 111154419 [PAK1] group activates 111146226 [LIMK1]/111160080 [LIMK2].
- 111146226 [LIMK1]/111160080 [LIMK2] activates 111141571 [CFL]/111149455 [CFL]/111160529 [CFL].
- 111143981 [CCR5] activates GNAI3 group, 111153498 [GNAQ]/111161857 [GNA11] and GNB5 group.
- 111143981 [CCR5] indirectly activates 111152248 [TNF].
- Calcium cation activates 111148494 [CALM] group (111148494 [CALM], 111153268 [CALM], 111154855 [CALM], 111155835 [CALM], 111158594 [CALM], 111158606 [CALM], 111160633 [CALM]) and 111158087 [PRKCA]/111162208 [PRKCB]/111139613 [PRKCG].
- 111148494 [CALM] group binds PPP3CA group (PPP3CA, 111144797 [PPP3C], 111154144 [PPP3C], 111146053 [PPP3R], 111148007 [PPP3R]).
- PPP3CA group activates NFATC1 group (NFATC1, NFATC2, NFATC3, NFATC4) by dephosphorylation.
- 111154734 [TLR2] activates MYD88.
- MYD88 activates the complex of 111139109 [IRAK1] + 111157836 [IRAK4].
- The complex of 111139109 [IRAK1] + 111157836 [IRAK4] activates 111150027 [TRAF6].
- 111150027 [TRAF6] activates the complex of 111158801 [MAP3K7] + 111157505 [MAP3K7IP1] + TAB2.
- The complex of 111158801 [MAP3K7] + 111157505 [MAP3K7IP1] + TAB2 activates CHUK/IKBKG/111144397 [IKBKB].
- The complex of 111158801 [MAP3K7] + 111157505 [MAP3K7IP1] + TAB2 indirectly activates 111142759 [ERK]/111162236 [ERK], 111152183 [P38] group (111152183 [P38], 111152267 [P38], 111157625 [P38], 111157628 [P38]) and 111144860 [JNK]/111154016 [JNK]/111158897 [JNK].
- 111152183 [P38] group activates FOS/JUN.
- FOS/JUN induces expression of 111152248 [TNF].
- 111146042 [TLR4] activates MYD88.
- 111153611 [NFKB1]/111149956 [RELA] induces expression of 111140329 [IFNA] group (111140329 [IFNA], 111140335 [IFNA], 111140336 [IFNA], 111140482 [IFNA], 111140592 [IFNA], 111156578 [IFNA], 111156593 [IFNA], 111156594 [IFNA], 111156604 [IFNA], 111156606 [IFNA], 111156609 [IFNA], 111159856 [IFNA], 111159858 [IFNA], 111159859 [IFNA], 111159861 [IFNA], 111159862 [IFNA]), 111156577 [IFNB] and 111152248 [TNF].
- CGAS activates Cyclic GMP-AMP.
- Cyclic GMP-AMP activates STING1.
- STING1 activates 111142106 [TBK1].
- 111142106 [TBK1] activates 111160645 [IRF3] by phosphorylation.
- 111160645 [IRF3] induces expression of 111140329 [IFNA] group, 111156577 [IFNB], 111141937 [SAMHD1] and 111143976 [BST2].
- 111152248 [TNF] activates 111159748 [TNFRSF1A].
- 111159748 [TNFRSF1A] activates the complex of 111156712 [RIPK1] + 111152832 [TRADD] + 111150675 [TRAF5] and the complex of 111149616 [FADD] + 111152832 [TRADD].
- The complex of 111149616 [FADD] + 111152832 [TRADD] activates 111141026 [CASP8].
- 111141026 [CASP8] activates 111144607 [CASP3] and 111159768 [BID].
- 111159768 [BID] activates 111160657 [BAX] and 111152355 [BAK].
- 111152355 [BAK] activates 111141900 [CYC]/111142635 [CYC]/111147305 [CYC].
- 111141900 [CYC]/111142635 [CYC]/111147305 [CYC] activates 111154673 [CASP9].
- 111154673 [CASP9] activates 111144607 [CASP3].
- 111160657 [BAX] activates 111141900 [CYC]/111142635 [CYC]/111147305 [CYC].
- The complex of 111156712 [RIPK1] + 111152832 [TRADD] + 111150675 [TRAF5] + 111145476 [TRAF2]/111146100 [TRAF2] activates CHUK/IKBKG/111144397 [IKBKB], 111139240 [MAP2K3]/111158041 [MAP2K6] and 111161723 [MAP2K7].
- 111161723 [MAP2K7] activates 111144860 [JNK]/111154016 [JNK]/111158897 [JNK] by phosphorylation.
- 111144860 [JNK]/111154016 [JNK]/111158897 [JNK] activates FOS/JUN.
- 111139240 [MAP2K3]/111158041 [MAP2K6] activates 111152183 [P38] group by phosphorylation.
- 111150819 [TNFSF6]/111150909 [TNFSF6] activates 111144883 [TNFRSF6].
- 111144883 [TNFRSF6] activates the complex of 111149616 [FADD] + 111152832 [TRADD].
- 111149975 [BAD] inhibits BCL2.
- BCL2 inhibits 111160657 [BAX] and 111152355 [BAK].
- The complex of 111140069 [CUL4]/111147089 [CUL4]/111157314 [CUL4] + 111150052 [DDB1] + 111143881 [DCAF1] indirectly activates 111153730 [ATM]/111147364 [ATR].
- 111153730 [ATM]/111147364 [ATR] activates 111153780 [CHEK1] by phosphorylation.
- 111153780 [CHEK1] activates WEE2/111159578 [WEE1] by phosphorylation.
- WEE2/111159578 [WEE1] inhibits 111144961 [CDK1] by phosphorylation.
- 111153962 [CD3E] group (111153962 [CD3E], 111153842 [CD3G], 111153823 [CD3D], 111150748 [CD3Z]) indirectly inhibits 111150819 [TNFSF6]/111150909 [TNFSF6].
- The complex of 111152176 [ABCB2]/111152449 [ABCB3] + TAPBP binds the complex of 111158840 [PDIA3] + 111162396 [CALR].
- The complex of 111158840 [PDIA3] + 111162396 [CALR] binds 111139664 [MHC1] group (111139664 [MHC1], 111152201 [MHC1], 111152203 [MHC1], 111152204 [MHC1], 111152405 [MHC1], 111152501 [MHC1]).
- 111139664 [MHC1] group binds 111140516 [B2M].
- 111139664 [MHC1] group changes state to 111139664 [MHC1] group.
- 111139664 [MHC1] group binds AP1B1 group (AP1B1, AP1G2, AP1G1, AP1M1, AP1M2, AP1S1, AP1S2, AP1S3, 111139455 [AP1S1_2]).

## Genes
- 111147545: phosphatidylinositol 4,5-bisphosphate 3-kinase catalytic subunit alpha isoform [K00922; EC 2.7.1.153]
- 111154641: phosphatidylinositol 4,5-bisphosphate 3-kinase catalytic subunit delta isoform isoform X1 [K00922; EC 2.7.1.153]
- 111155003: LOW QUALITY PROTEIN: phosphatidylinositol 4,5-bisphosphate 3-kinase catalytic subunit beta isoform [K00922; EC 2.7.1.153]
- 111141423: 1-phosphatidylinositol 4,5-bisphosphate phosphodiesterase gamma-1 isoform X1 [K01116; EC 3.1.4.11]
- 111144961: cyclin-dependent kinase 1 [K02087; EC 2.7.11.22, 2.7.11.23]
- 111149975: Bcl-2-antagonist of cell death [K02158]
- 111160657: apoptosis regulator BAX isoform X1 [K02159]
- BCL2 (111154217): apoptosis regulator Bcl-2 [K02161]
- 111148494: calmodulin-1 isoform X1 [K02183]
- 111153268: calmodulin-like protein 4 isoform X1 [K02183]
- 111154855: calmodulin-like protein 6 [K02183]
- 111155835: calmodulin-2 [K02183]
- 111158594: calmodulin-like [K02183]
- 111158606: calmodulin-like protein 3 [K02183]
- 111160633: calmodulin-3 [K02183]
- 111144607: caspase-3 [K02187; EC 3.4.22.56]
- 111153780: serine/threonine-protein kinase Chk1 [K02216; EC 2.7.11.1]
- 111149616: FAS-associated death domain protein [K02373]
- 111153611: nuclear factor NF-kappa-B p105 subunit [K02580]
- 111143470: phosphoinositide-3-kinase regulatory subunit alpha/beta/delta [K02649]
- 111143790: phosphoinositide-3-kinase regulatory subunit alpha/beta/delta [K02649]
- 111155224: phosphoinositide-3-kinase regulatory subunit alpha/beta/delta [K02649]
- 111158087: protein kinase C alpha type isoform X1 [K02677; EC 2.7.11.13]
- 111140316: GTPase HRas isoform X1 [K02833]
- 111156712: receptor-interacting serine/threonine-protein kinase 1 [K02861; EC 2.7.11.1]
- 111141245: S-phase kinase-associated protein 1 isoform X1 [K03094]
- 111152248: tumor necrosis factor isoform X1 [K03156]
- 111159748: tumor necrosis factor receptor superfamily member 1A [K03158]
- 111152832: tumor necrosis factor receptor type 1-associated DEATH domain protein [K03171]
- 111145476: TNF receptor-associated factor 2-like [K03173; EC 2.3.2.27]
- 111146100: TNF receptor-associated factor 2 isoform X1 [K03173; EC 2.3.2.27]
- 111150027: TNF receptor-associated factor 6 [K03175; EC 2.3.2.27]
- 111154336: cullin 1 [K03347]
- 111140861: F-box/WD repeat-containing protein 11 isoform X1 [K03362]
- 111145162: F-box/WD repeat-containing protein 1A isoform X1 [K03362]
- 111157501: E3 ubiquitin-protein ligase RBX1 isoform X1 [K03868; EC 2.3.2.32]
- 111156807: elongin-C [K03872]
- 111156112: elongin-B [K03873]
- 111143981: C-C chemokine receptor type 5 [K04180]
- 111145588: C-X-C chemokine receptor type 4 [K04189]
- 111142967: guanine nucleotide-binding protein G(I)/G(S)/G(O) subunit gamma-12 [K04347]
- GNG14 (111162432): uncharacterized LOC105372280 homolog [K04347]
- 111144797: serine/threonine-protein phosphatase 2B catalytic subunit beta isoform isoform X1 [K04348; EC 3.1.3.16]
- 111154144: serine/threonine-protein phosphatase 2B catalytic subunit gamma isoform isoform X1 [K04348; EC 3.1.3.16]
- PPP3CA (111154566): serine/threonine-protein phosphatase 2B catalytic subunit alpha isoform isoform X1 [K04348; EC 3.1.3.16]
- 111144322: RAF proto-oncogene serine/threonine-protein kinase isoform X1 [K04366; EC 2.7.11.1]
- 111153158: dual specificity mitogen-activated protein kinase kinase 1 [K04368; EC 2.7.12.2]
- 111161815: dual specificity mitogen-activated protein kinase kinase 2 [K04369; EC 2.7.12.2]
- 111142759: mitogen-activated protein kinase 1 [K04371; EC 2.7.11.24]
- 111162236: LOW QUALITY PROTEIN: mitogen-activated protein kinase 3 [K04371; EC 2.7.11.24]
- FOS (111148602): proto-oncogene protein c-fos [K04379]
- 111150819: tumor necrosis factor ligand superfamily member 6-like [K04389]
- 111150909: tumor necrosis factor ligand superfamily member 6 [K04389]
- 111144883: tumor necrosis factor receptor superfamily member 6 [K04390]
- 111145636: ras-related C3 botulinum toxin substrate 1 isoform X1 [K04392]
- 111141026: caspase-8 isoform X1 [K04398; EC 3.4.22.61]
- 111154673: caspase-9 isoform X1 [K04399; EC 3.4.22.62]
- 111157505: TAK1-binding protein 1 [K04403]
- TAB2 (111147521): TAK1-binding protein 2 [K04404]
- 111154419: serine/threonine-protein kinase PAK 1 [K04409; EC 2.7.11.1]
- 111154988: serine/threonine-protein kinase PAK 2 [K04410; EC 2.7.11.1]
- 111158801: mitogen-activated protein kinase kinase kinase 7 isoform X1 [K04427; EC 2.7.11.25]
- 111161723: dual specificity mitogen-activated protein kinase kinase 7 isoform X1 [K04431; EC 2.7.12.2]
- 111139240: dual specificity mitogen-activated protein kinase kinase 3 [K04432; EC 2.7.12.2]
- 111158041: dual specificity mitogen-activated protein kinase kinase 6 isoform X1 [K04433; EC 2.7.12.2]
- 111142678: C-crk adapter molecule crk [K04438]
- 111151533: C-crk adapter molecule crk [K04438]
- 111144860: mitogen-activated protein kinase 8 [K04440; EC 2.7.11.24]
- 111154016: mitogen-activated protein kinase 10 isoform X1 [K04440; EC 2.7.11.24]
- 111158897: mitogen-activated protein kinase 9 isoform X1 [K04440; EC 2.7.11.24]
- 111152183: mitogen-activated protein kinase 14 isoform X1 [K04441; EC 2.7.11.24]
- 111152267: mitogen-activated protein kinase 13 [K04441; EC 2.7.11.24]
- 111157625: mitogen-activated protein kinase 11 isoform X1 [K04441; EC 2.7.11.24]
- 111157628: mitogen-activated protein kinase 12 isoform X1 [K04441; EC 2.7.11.24]
- NFATC1 (111154209): nuclear factor of activated T-cells, cytoplasmic 1 [K04446]
- JUN (111143174): transcription factor AP-1 [K04448]
- 111148765: RAC-alpha serine/threonine-protein kinase isoform X1 [K04456; EC 2.7.11.1]
- 111150885: RAC-gamma serine/threonine-protein kinase isoform X1 [K04456; EC 2.7.11.1]
- 111161374: RAC-beta serine/threonine-protein kinase [K04456; EC 2.7.11.1]
- CHUK (111144921): inhibitor of nuclear factor kappa-B kinase subunit alpha isoform X1 [K04467; EC 2.7.11.10]
- 111157367: guanine nucleotide-binding protein G(o) subunit alpha [K04534]
- 111154601: guanine nucleotide-binding protein G(I)/G(S)/G(T) subunit beta-1 [K04536]
- 111145586: guanine nucleotide-binding protein G(I)/G(S)/G(T) subunit beta-2 isoform X1 [K04537]
- 111148588: guanine nucleotide-binding protein subunit beta-4 [K04538]
- GNB5 (111140421): guanine nucleotide-binding protein subunit beta-5 [K04539]
- 111149566: guanine nucleotide-binding protein G(I)/G(S)/G(O) subunit gamma-3 [K04540]
- 111160502: guanine nucleotide-binding protein G(I)/G(S)/G(O) subunit gamma-4 [K04541]
- 111143000: guanine nucleotide-binding protein G(I)/G(S)/G(O) subunit gamma-5 [K04542]
- 111161718: guanine nucleotide-binding protein G(I)/G(S)/G(O) subunit gamma-7 [K04543]
- 111160835: guanine nucleotide-binding protein G(I)/G(S)/G(O) subunit gamma-8 [K04544]
- 111145828: guanine nucleotide-binding protein G(I)/G(S)/G(O) subunit gamma-10 [K04545]
- 111147333: guanine nucleotide-binding protein G(I)/G(S)/G(O) subunit gamma-11 [K04546]
- 111156207: guanine nucleotide-binding protein G(I)/G(S)/G(O) subunit gamma-13 [K04547]
- 111147281: guanine nucleotide-binding protein G(T) subunit gamma-T1 [K04548]
- 111151818: guanine nucleotide-binding protein G(I)/G(S)/G(O) subunit gamma-T2 [K04549]
- 111141775: bcl-2-like protein 1 [K04570]
- GNAI3 (111143343): guanine nucleotide-binding protein G(k) subunit alpha [K04630]
- 111143783: guanine nucleotide-binding protein G(i) subunit alpha-2 [K04630]
- 111155312: guanine nucleotide-binding protein G(i) subunit alpha-1 [K04630]
- 111153498: guanine nucleotide-binding protein G(q) subunit alpha [K04634]
- 111161857: guanine nucleotide-binding protein subunit alpha-11 [K04635]
- 111149588: ribosomal protein S6 kinase beta-2 isoform X1 [K04688; EC 2.7.11.1]
- 111151757: ribosomal protein S6 kinase beta-1 isoform X1 [K04688; EC 2.7.11.1]
- 111159768: BH3 interacting domain death agonist [K04726]
- 111153730: serine-protein kinase ATM isoform X1 [K04728; EC 2.7.11.1]
- MYD88 (111159049): myeloid differentiation primary response protein MyD88 [K04729]
- 111139109: interleukin-1 receptor-associated kinase 1 isoform X1 [K04730; EC 2.7.11.1]
- 111157836: interleukin-1 receptor-associated kinase 4 isoform X1 [K04733; EC 2.7.11.1]
- 111140276: NF-kappa-B inhibitor alpha [K04734]
- 111149956: transcription factor p65 [K04735]
- ITPR1 (111144005): inositol 1,4,5-triphosphate receptor type 1 [K04958]
- ITPR2 (111159979): inositol 1,4,5-triphosphate receptor type 2 [K04959]
- ITPR3 (111152507): inositol 1,4,5-triphosphate receptor type 3 [K04960]
- 111154868: tumor necrosis factor receptor superfamily member 1B [K05141]
- 111142106: serine/threonine-protein kinase TBK1 isoform X1 [K05410; EC 2.7.11.10]
- 111160645: interferon regulatory factor 3 [K05411]
- 111140329: interferon alpha-1/2-like [K05414]
- 111140335: interferon alpha-1/2-like [K05414]
- 111140336: interferon alpha-1/2-like [K05414]
- 111140482: interferon alpha-1/2-like [K05414]
- 111140592: interferon alpha-1/2-like [K05414]
- 111156578: interferon alpha-2-like [K05414]
- 111156593: interferon alpha-1/2-like [K05414]
- 111156594: interferon alpha-1/2-like [K05414]
- 111156604: interferon alpha-like [K05414]
- 111156606: interferon alpha-1/2-like [K05414]
- 111156609: interferon alpha-1/2-like [K05414]
- 111159856: interferon alpha-1/2-like [K05414]
- 111159858: interferon alpha-1/2-like [K05414]
- 111159859: interferon alpha-1/2-like [K05414]
- 111159861: interferon alpha-1/2-like [K05414]
- 111159862: interferon alpha-1/2-like [K05414]
- 111156577: interferon beta [K05415]
- 111152176: antigen peptide transporter 1 [K05653; EC 7.4.2.14]
- 111152449: antigen peptide transporter 2 [K05654; EC 7.4.2.14]
- 111146744: focal adhesion kinase 1 isoform X1 [K05725; EC 2.7.10.2]
- 111160957: serine/threonine-protein kinase PAK 3 [K05733; EC 2.7.11.1]
- 111161532: serine/threonine-protein kinase PAK 4 isoform X1 [K05734; EC 2.7.11.1]
- 111138801: LOW QUALITY PROTEIN: serine/threonine-protein kinase PAK 6 [K05735; EC 2.7.11.1]
- 111141714: serine/threonine-protein kinase PAK 5 [K05736; EC 2.7.11.1]
- 111146226: LIM domain kinase 1 isoform X1 [K05743; EC 2.7.11.1]
- 111160080: LIM domain kinase 2 isoform X1 [K05744; EC 2.7.11.1]
- 111156467: paxillin [K05760]
- 111141571: cofilin-1 [K05765]
- 111149455: cofilin-1 [K05765]
- 111160529: cofilin-2 [K05765]
- 111152978: 1-phosphatidylinositol 4,5-bisphosphate phosphodiesterase gamma-2 isoform X1 [K05859; EC 3.1.4.11]
- 111139031: G2/mitotic-specific cyclin-B1-like isoform X1 [K05868]
- 111142448: G2/mitotic-specific cyclin-B1-like isoform X1 [K05868]
- 111155277: G2/mitotic-specific cyclin-B1 isoform X1 [K05868]
- 111153692: protein-tyrosine kinase 2-beta isoform X1 [K05871; EC 2.7.10.2]
- 111146053: serine/threonine-protein phosphatase 2B regulatory subunit [K06268]
- 111148007: serine/threonine-protein phosphatase 2B regulatory subunit [K06268]
- 111153823: T-cell surface glycoprotein CD3 delta chain [K06450]
- 111153962: T-cell surface glycoprotein CD3 epsilon chain [K06451]
- 111153842: T-cell surface glycoprotein CD3 gamma chain [K06452]
- 111150748: T-cell surface glycoprotein CD3 zeta chain isoform X1 [K06453]
- 111159821: T-cell surface glycoprotein CD4 [K06454]
- WEE2 (111152120): wee1-like protein kinase 2 [K06632; EC 2.7.11.1]
- 111159578: wee1-like protein kinase isoform X1 [K06632; EC 2.7.11.1]
- 111147364: serine/threonine-protein kinase ATR isoform X1 [K06640; EC 2.7.11.1]
- 111143976: bone marrow stromal cell antigen 2 [K06731]
- 111139664: LOW QUALITY PROTEIN: H-2 class I histocompatibility antigen, Q8 alpha chain-like [K06751]
- 111152201: LOW QUALITY PROTEIN: DLA class I histocompatibility antigen, A9/A9 alpha chain-like [K06751]
- 111152203: DLA class I histocompatibility antigen, A9/A9 alpha chain-like [K06751]
- 111152204: DLA class I histocompatibility antigen, A9/A9 alpha chain-like isoform X1 [K06751]
- 111152405: LOW QUALITY PROTEIN: HLA class I histocompatibility antigen, A-36 alpha chain [K06751]
- 111152501: HLA class I histocompatibility antigen, alpha chain G-like isoform X1 [K06751]
- 111154883: serine/threonine-protein kinase mTOR [K07203; EC 2.7.11.1]
- 111144397: inhibitor of nuclear factor kappa-B kinase subunit beta isoform X1 [K07209; EC 2.7.11.10]
- IKBKG (111139191): NF-kappa-B essential modulator [K07210]
- 111159773: guanine nucleotide-binding protein G(I)/G(S)/G(T) subunit beta-3 [K07825]
- 111159618: guanine nucleotide-binding protein G(I)/G(S)/G(O) subunit gamma-2 isoform X1 [K07826]
- 111159984: GTPase KRas isoform X1 [K07827]
- 111143238: GTPase NRas [K07828]
- 111157484: ras-related C3 botulinum toxin substrate 2 [K07860]
- 111160304: ras-related C3 botulinum toxin substrate 3 isoform X1 [K07861]
- 111140516: beta-2-microglobulin [K08055]
- 111158840: protein disulfide-isomerase A3 [K08056; EC 5.3.4.1]
- 111162396: calreticulin [K08057]
- TAPBP (111152353): tapasin [K08058]
- 111141900: cytochrome c [K08738]
- 111142635: cytochrome c [K08738]
- 111147305: cytochrome c [K08738]
- 111150675: TNF receptor-associated factor 5 [K09849]
- 111154734: toll-like receptor 2 [K10159]
- 111146042: toll-like receptor 4 [K10160]
- 111140069: cullin-4B-like [K10609]
- 111147089: cullin-4A isoform X1 [K10609]
- 111157314: cullin-4B [K10609]
- 111150052: DNA damage-binding protein 1 isoform X1 [K10610]
- 111148303: RING-box protein 2 [K10611]
- 111153822: cullin-5 [K10612]
- 111143881: DDB1- and CUL4-associated factor 1 isoform X1 [K11789; EC 2.7.11.1]
- AP1G2 (111138893): AP-1 complex subunit gamma-1 [K12391]
- AP1G1 (111152802): AP-1 complex subunit gamma-1 [K12391]
- AP1B1 (111160028): AP-1 complex subunit beta-1 [K12392]
- AP1M1 (111144152): AP-1 complex subunit mu [K12393]
- AP1M2 (111162523): AP-1 complex subunit mu [K12393]
- 111139455: AP-1 complex subunit sigma 1/2 [K12394]
- AP1S1 (111146117): AP-1 complex subunit sigma 1/2 [K12394]
- AP1S2 (111157096): AP-1 complex subunit sigma 1/2 [K12394]
- AP1S3 (111139355): AP-1 complex subunit sigma-3 [K12395]
- STING1 (111141242): stimulator of interferon genes protein [K12654]
- 111152355: bcl-2 homologous antagonist\/killer [K14021]
- NFATC2 (111141582): nuclear factor of activated T-cells, cytoplasmic 2 [K17332]
- NFATC3 (111152752): nuclear factor of activated T-cells, cytoplasmic 3 [K17333]
- NFATC4 (111160328): nuclear factor of activated T-cells, cytoplasmic 4 [K17334]
- CGAS (111152334): cyclic GMP-AMP synthase [K17834; EC 2.7.7.86]
- 111162208: protein kinase C beta type isoform X1 [K19662; EC 2.7.11.13]
- 111139613: protein kinase C gamma type [K19663; EC 2.7.11.13]
- 111153254: G2/mitotic-specific cyclin-B2 [K21770]
- 111150430: G2/mitotic-specific cyclin-B3 isoform X1 [K21771]
- 111141937: deoxynucleoside triphosphate triphosphohydrolase SAMHD1 isoform X1 [K22544; EC 3.1.5.-]
- 111159671: tapasin-related protein [K28445]
